Organism: Cryptosporangium arvum DSM 44712. Proteins placed by automatic annotation (unreviewed entries).

Member. Genes: CryarDRAFT_2404 (A0A010ZRP7)
  1,2-di-(9Z-octadecenoyl)-sn-glycero-3-cytidine-5'-diphosphate + 1D-myo-inositol 3-phosphate = 1,2-di-(9Z-octadecenoyl)-sn-glycero-3-phospho-(1D-myo-inositol-3-phosphate) + CMP + H(+) [RHEA:61216]
  a CDP-1,2-diacyl-sn-glycerol + 1D-myo-inositol 3-phosphate = a 1,2-diacyl-sn-glycero-3-phospho-(1D-myo-inositol-3-phosphate) + CMP + H(+) [RHEA:60504]

Pathway: phosphatidylinositol phosphate biosynthesis (phospholipid metabolism) in Cryptosporangium arvum DSM 44712.
